purine nucleotides degradation II (aerobic)

Organism: Streptococcus thermophilus CBC-S77
Source: Streptococcus_thermophilus_CBC_S77_PGDB PathoLogic 1.0 (computationally predicted pathway/genome database)

Identifier: PWY-6353
Synonyms: purine nucleotides catabolism
Pathway class: Purine Nucleotide Degradation
Sub-pathways: inosine 5'-phosphate degradation; guanosine nucleotides degradation III; adenosine nucleotides degradation II
Evidence: computational

Reactions in order:
[inosine 5'-phosphate degradation]
1. IMP + H2O + NAD+ <=> XMP + NADH + H+ (EC 1.1.1.205; IMP-DEHYDROG-RXN)
   enzyme: Inosine-5'-monophosphate dehydrogenase, encoded by guaB_1 (NDNNOAAD_00625), guaB_2 (NDNNOAAD_01367)
2. XMP + H2O => xanthosine + phosphate (EC 3.1.3.5; XMPXAN-RXN)
   enzyme: Pyrimidine 5'-nucleotidase YjjG, encoded by yjjG (NDNNOAAD_00174)
   enzyme: 5'-nucleotidase, encoded by NDNNOAAD_00246
3. xanthosine + phosphate <=> xanthine + α-D-ribose-1-phosphate (EC 2.4.2.1; XANTHOSINEPHOSPHORY-RXN)
   enzyme: Purine nucleoside phosphorylase DeoD-type, encoded by deoD_3 (NDNNOAAD_01265), deoD_2 (NDNNOAAD_00414), deoD_1 (NDNNOAAD_00247)
4. xanthine + NAD+ + H2O <=> urate + NADH + H+ (EC 1.17.1.4; RXN0-901)
   no enzyme is linked to this step in the database
[guanosine nucleotides degradation III]
5. GMP + H2O => guanosine + phosphate (EC 3.1.3.5; RXN-7609)
   enzyme: Pyrimidine 5'-nucleotidase YjjG, encoded by yjjG (NDNNOAAD_00174)
   enzyme: 5'-nucleotidase, encoded by NDNNOAAD_00246
6. guanosine + phosphate <=> guanine + α-D-ribose-1-phosphate (EC 2.4.2.15, 2.4.2.1; RXN0-5199)
   enzyme: Purine nucleoside phosphorylase DeoD-type, encoded by deoD_3 (NDNNOAAD_01265), deoD_2 (NDNNOAAD_00414), deoD_1 (NDNNOAAD_00247)
7. H+ + H2O + guanine => ammonium + xanthine (EC 3.5.4.3; GUANINE-DEAMINASE-RXN)
   no enzyme is linked to this step in the database
[adenosine nucleotides degradation II]
8. AMP + H2O => adenosine + phosphate (EC 3.1.3.5; AMP-DEPHOSPHORYLATION-RXN)
   enzyme: Pyrimidine 5'-nucleotidase YjjG, encoded by yjjG (NDNNOAAD_00174)
   enzyme: 5'-nucleotidase, encoded by NDNNOAAD_00246
9. adenosine + H2O + H+ => inosine + ammonium (EC 3.5.4.4; ADENODEAMIN-RXN)
   enzyme: Adenosine deaminase, encoded by add (NDNNOAAD_00457)
10. inosine + phosphate <=> hypoxanthine + α-D-ribose-1-phosphate (EC 2.4.2.1; INOPHOSPHOR-RXN)
   enzyme: Purine nucleoside phosphorylase DeoD-type, encoded by deoD_3 (NDNNOAAD_01265), deoD_2 (NDNNOAAD_00414), deoD_1 (NDNNOAAD_00247)
11. hypoxanthine + NAD+ + H2O => xanthine + NADH + H+ (EC 1.17.1.4; RXN-7682)
   no enzyme is linked to this step in the database

Genes (8): guaB_1, guaB_2, yjjG, NDNNOAAD_00246, deoD_3, deoD_2, deoD_1, add
